A KEGG organism pathway
Organism: Ornithorhynchus anatinus (platypus) (Eukaryotes > Animals > Mammals > Monotremata)
Genes are placed on KEGG's reference pathway by orthology. The organism may not use every step.

[Interactions and regulation (reference wiring, genes placed by orthology)]
- RPTOR binds MTOR.
- MTOR binds MLST8.
- The complex of RPTOR + MTOR + MLST8 inhibits the complex of ULK2/ULK1/ULK3 + ATG13 + ATG101 by phosphorylation.
- The complex of RPTOR + MTOR + MLST8 activates IGBP1.
- IGBP1 activates PPP2CA/PPP2CB.
- PPP2CA/PPP2CB inhibits the complex of ULK2/ULK1/ULK3 + ATG13 + ATG101 by dephosphorylation.
- ULK2/ULK1/ULK3 activates ATG13.
- ATG13 binds ATG101.
- PIK3C3 activates 1-Phosphatidyl-D-myo-inositol by phosphorylation.
- ATG16L1 binds ATG5.
- The complex of ATG16L1 + ATG5 indirectly activates GABARAP group (GABARAP, GABARAPL1, 100077391 [GABARAP], 114815189 [GABARAP]).
- The complex of ATG16L1 + ATG5 activates ATG3/114816379 [ATG3].
- ATG3/114816379 [ATG3] activates GABARAP group.
- ATG4A group (ATG4A, ATG4B, ATG4C, ATG4D) activates GABARAP group.
- ATG4A group inhibits the complex of GABARAP group + Phosphatidylethanolamine.
- ATG7 activates GABARAP group.

[Genes]
- PIK3C3 (100076306): phosphatidylinositol 3-kinase catalytic subunit type 3 [K00914; EC 2.7.1.137]
- PPP2CA (100082155): serine/threonine-protein phosphatase 2A catalytic subunit alpha isoform-like [K04382; EC 3.1.3.16]
- PPP2CB (100082697): serine/threonine-protein phosphatase 2A catalytic subunit alpha isoform-like [K04382; EC 3.1.3.16]
- MTOR (100079751): mechanistic target of rapamycin (serine/threonine kinase) [K07203; EC 2.7.11.1]
- RPTOR (100090165): regulatory associated protein of MTOR, complex 1 [K07204]
- MLST8 (100084442): target of rapamycin complex subunit LST8-like [K08266]
- ULK2 (100077170): unc-51-like kinase 2 (C. elegans) [K08269; EC 2.7.11.1]
- ULK1 (100093196): unc-51-like kinase 1 (C. elegans) [K08269; EC 2.7.11.1]
- ULK3 (100681993): serine/threonine-protein kinase ULK3-like [K08269; EC 2.7.11.1]
- ATG13 (100087432): autophagy-related protein 13 isoform X1 [K08331]
- PIK3R4 (100080711): phosphoinositide-3-kinase, regulatory subunit 4 [K08333; EC 2.7.11.1]
- BECN1 (100083983): beclin-1-like [K08334]
- ATG7 (100077565): autophagy related 7 [K08337]
- ATG5 (100081430): autophagy protein 5-like [K08339]
- 100077391: gamma-aminobutyric acid receptor-associated protein-like 2-like [K08341]
- GABARAP (100083105): gamma-aminobutyric acid receptor-associated protein-like [K08341]
- GABARAPL1 (100085684): gamma-aminobutyric acid receptor-associated protein-like 1-like [K08341]
- 114815189: gamma-aminobutyric acid receptor-associated protein-like 2 [K08341]
- ATG4A (100077214): cysteine protease ATG4A-like [K08342; EC 3.4.22.-]
- ATG4B (100082445): cysteine protease ATG4B-like [K08342; EC 3.4.22.-]
- ATG4C (100087854): autophagy related 4C, cysteine peptidase [K08342; EC 3.4.22.-]
- ATG4D (100089257): cysteine protease ATG4D [K08342; EC 3.4.22.-]
- ATG3 (100083666): ubiquitin-like-conjugating enzyme ATG3-like [K08343]
- 114816379: ubiquitin-like-conjugating enzyme ATG3 isoform X1 [K08343]
- IGBP1 (100081636): immunoglobulin-binding protein 1 [K17606]
- ATG10 (100081058): ubiquitin-like-conjugating enzyme ATG10 [K17888]
- ATG16L1 (100092288): autophagy-related protein 16-1 isoform X1 [K17890]
- ATG2B (100081216): autophagy-related protein 2 homolog B isoform X1 [K17906]
- ATG2A (100681456): autophagy-related protein 2 homolog A isoform X1 [K17906]
- ATG9B (100085629): autophagy-related protein 9B [K17907]
- WIPI1 (100078638): WD repeat domain phosphoinositide-interacting protein 1 isoform X1 [K17908]
- WIPI2 (100082003): WD repeat domain phosphoinositide-interacting protein 2 [K17908]
- ATG101 (114814763): autophagy-related protein 101 [K19730]

Name of this pathway: Autophagy - other - Ornithorhynchus anatinus (platypus)
KEGG pathway oaa04136
Class: Cellular Processes > Transport and catabolism
